Entner-Doudoroff pathway in Erythrobacter sanguineus

Class: Carbohydrate metabolism. Proteins placed by automatic annotation (unreviewed entries).

Member: phosphogluconate dehydratase (EC 4.2.1.12). Genes: edd (SAMN02745193_01429, A0A1M7SCE4)
  6-phospho-D-gluconate = 2-dehydro-3-deoxy-6-phospho-D-gluconate + H2O [RHEA:17277]
